Pathway: mRNA surveillance pathway - Vulpes vulpes (red fox)
KEGG pathway vvp03015
Organism: Vulpes vulpes (red fox) (Eukaryotes > Animals > Mammals > Carnivora)
Genes are placed on KEGG's reference pathway by orthology. The organism may not use every step.
Class: Genetic Information Processing > Translation

The mRNA surveillance pathway is a quality control mechanism that detects and degrades abnormal mRNAs. These pathways include nonsense-mediated mRNA decay (NMD), nonstop mRNA decay (NSD), and no-go decay (NGD). NMD is a mechanism that eliminates mRNAs containing premature translation-termination codons (PTCs). In vertebrates, PTCs trigger efficient NMD when located upstream of an exon junction complex (EJC). Upf3, together with Upf1 and Upf2, may signal the presence of the PTC to the 5'end of the transcript, resulting in decapping and rapid exonucleolytic digestion of the mRNA. In the NSD pathway, which targets mRNAs lacking termination codons, the ribosome is believed to translate through the 3' untranslated region and stall at the end of the poly(A) tail. NSD involves an eRF3-like protein, Ski7p, which is hypothesized to bind the empty A site of the ribosome and recruit the exosome to degrade the mRNA from the 3' end. NGD targets mRNAs with stalls in translation elongation for endonucleolytic cleavage in a process involving the Dom34 and Hbs1 proteins.

## Interactions and regulation (reference wiring, genes placed by orthology)
  NCBP1 binds NCBP2/NCBP2L and UPF1.
  NUDT21 binds CPSF7/CPSF6.
  CLP1 binds PCF11.
  The complex of FIP1L1 + CPSF3 + CPSF2 + CPSF1 + CPSF4/CPSF4L binds the complex of WDR33 + WDR82 + PPP1CA/PPP1CB/PPP1CC + SSU72.
  NXF3 group (NXF3, NXF1, 112925667 [NXF], 112925669 [NXF], 112925705 [NXF]) binds NXT1/NXT2.
  SYMPK binds the complex of CSTF1 + CSTF2/CSTF2T + CSTF3.
  MSI2/MSI1/DAZAP1 binds PABPC4 group (PABPC4, PABPC1, PABPC1L, PABPC4L, PABPC5, 112911805 [PABPC]).
  ETF1 binds the complex of UPF1 + UPF2 + UPF3B/UPF3A.
  The complex of UPF1 + UPF2 + UPF3B/UPF3A binds GSPT2/GSPT1.
  GSPT2/GSPT1 binds PABPC4 group.
  SMG1 binds PPP2CB group (PPP2CB, PPP2CA, PPP2R1B, PPP2R1A, PPP2R2C, PPP2R2A, PPP2R2D, PPP2R2B, PPP2R3B, PPP2R3A, PPP2R3C, PPP2R5D, PPP2R5E, PPP2R5A, PPP2R5B, PPP2R5C) and SMG7.
  SMG1 activates UPF1 by phosphorylation and binding.
  SMG7 binds SMG5 and UPF1.
  SMG5 binds UPF1.
  PPP2CB group binds SMG5 and SMG6.
  SMG6 binds UPF1.
  HBS1L binds PELO.

## Genes
  RNMT (112919266): mRNA cap guanine-N7 methyltransferase [K00565; EC 2.1.1.56]
  ETF1 (112921966): peptide chain release factor subunit 1 [K03265]
  GSPT2 (112912318): peptide chain release factor subunit 3 [K03267]
  GSPT1 (112923330): peptide chain release factor subunit 3 [K03267]
  PPP2R1B (112925972): serine/threonine-protein phosphatase 2A 65 kDa regulatory subunit A beta isoform isoform X1 [K03456]
  PPP2R1A (112931417): serine/threonine-protein phosphatase 2A 65 kDa regulatory subunit A alpha isoform [K03456]
  PPP2R2C (112920859): protein phosphatase 2, regulatory subunit B, gamma isoform X1 [K04354]
  PPP2R2A (112926797): serine/threonine-protein phosphatase 2A 55 kDa regulatory subunit B alpha isoform isoform X1 [K04354]
  PPP2R2D (112928797): serine/threonine-protein phosphatase 2A 55 kDa regulatory subunit B delta isoform isoform X1 [K04354]
  PPP2R2B (112934990): serine/threonine-protein phosphatase 2A 55 kDa regulatory subunit B beta isoform isoform X1 [K04354]
  PPP2CB (112916103): serine/threonine-protein phosphatase 2A catalytic subunit beta isoform [K04382; EC 3.1.3.16]
  PPP2CA (112917055): serine/threonine-protein phosphatase 2A catalytic subunit alpha isoform [K04382; EC 3.1.3.16]
  SYMPK (112931469): symplekin [K06100]
  PPP1CA (112924187): serine/threonine-protein phosphatase PP1-alpha catalytic subunit [K06269; EC 3.1.3.16]
  PPP1CB (112933024): serine/threonine-protein phosphatase PP1-beta catalytic subunit [K06269; EC 3.1.3.16]
  PPP1CC (112935190): serine/threonine-protein phosphatase PP1-gamma catalytic subunit isoform X1 [K06269; EC 3.1.3.16]
  PELO (112933777): protein pelota [K06965]
  SMG1 (112923358): serine/threonine-protein kinase SMG1 isoform X1 [K08873; EC 2.7.11.1]
  SMG6 (112933099): protein SMG6 [K11124; EC 3.1.-.-]
  SMG5 (112918944): protein SMG5 [K11125]
  PPP2R3B (112908961): serine/threonine-protein phosphatase 2A regulatory subunit B'' subunit beta isoform X1 [K11583]
  PPP2R3A (112932510): serine/threonine-protein phosphatase 2A regulatory subunit B'' subunit alpha [K11583]
  PPP2R3C (112935323): serine/threonine-protein phosphatase 2A regulatory subunit B'' subunit gamma isoform X1 [K11583]
  PPP2R5D (112913999): serine/threonine-protein phosphatase 2A 56 kDa regulatory subunit delta isoform [K11584]
  PPP2R5E (112921351): serine/threonine-protein phosphatase 2A 56 kDa regulatory subunit epsilon isoform isoform X1 [K11584]
  PPP2R5A (112921765): serine/threonine-protein phosphatase 2A 56 kDa regulatory subunit alpha isoform [K11584]
  PPP2R5B (112924290): serine/threonine-protein phosphatase 2A 56 kDa regulatory subunit beta isoform isoform X1 [K11584]
  PPP2R5C (112930274): serine/threonine-protein phosphatase 2A 56 kDa regulatory subunit gamma isoform isoform X1 [K11584]
  DDX39B (112913587): spliceosome RNA helicase DDX39B isoform X1 [K12812; EC 5.6.2.7]
  ACIN1 (112926505): apoptotic chromatin condensation inducer in the nucleus [K12875]
  RBM8A (112907789): RNA-binding protein 8A [K12876]
  112908264: protein mago nashi [K12877]
  MAGOHB (112917287): protein mago nashi [K12877]
  MAGOH (112926119): protein mago nashi [K12877]
  ALYREF (112920580): THO complex subunit 4 [K12881]
  NCBP1 (112930885): nuclear cap-binding protein subunit 1 [K12882]
  NCBP2 (112913539): nuclear cap-binding protein subunit 2 [K12883]
  NCBP2L (112932067): nuclear cap-binding protein subunit 2 [K12883]
  EIF4A3 (112920874): eukaryotic initiation factor 4A-III [K13025; EC 5.6.2.7]
  FUS (112929268): RNA-binding protein FUS [K13098]
  PNN (112935325): pinin [K13114]
  PABPC4 (112908225): polyadenylate-binding protein [K13126]
  112911805: polyadenylate-binding protein [K13126]
  PABPC1 (112916968): polyadenylate-binding protein [K13126]
  PABPC1L (112919900): polyadenylate-binding protein [K13126]
  PABPC4L (112931604): polyadenylate-binding protein [K13126]
  PABPC5 (112933589): polyadenylate-binding protein [K13126]
  SRRM1 (112930155): serine/arginine repetitive matrix protein 1 [K13171]
  RNGTT (112908388): mRNA-capping enzyme [K13917; EC 2.7.7.50, 3.6.1.74]
  NXF3 (112912524): nuclear RNA export factor 3 [K14284]
  NXF1 (112924352): nuclear RNA export factor 1 [K14284]
  112925667: nuclear RNA export factor 2-like [K14284]
  112925669: nuclear RNA export factor 2-like [K14284]
  112925705: LOW QUALITY PROTEIN: nuclear RNA export factor 2-like [K14284]
  NXT1 (112922701): NTF2-related export protein 1/2 [K14285]
  NXT2 (112932045): NTF2-related export protein 1/2 [K14285]
  PYM1 (112922405): partner of Y14 and mago [K14294]
  CASC3 (112917769): protein CASC3 [K14323]
  SAP18 (112918603): histone deacetylase complex subunit SAP18 [K14324]
  RNPS1 (112909057): RNA-binding protein with serine-rich domain 1 [K14325]
  UPF1 (112913074): regulator of nonsense transcripts 1 isoform X1 [K14326; EC 5.6.2.5, 5.6.2.3]
  UPF2 (112933410): regulator of nonsense transcripts 2 [K14327]
  UPF3B (112910566): regulator of nonsense transcripts 3 [K14328]
  UPF3A (112927438): regulator of nonsense transcripts 3 [K14328]
  PAPOLG (112915273): poly(A) polymerase gamma isoform X1 [K14376; EC 2.7.7.19]
  PAPOLB (112929320): poly(A) polymerase beta [K14376; EC 2.7.7.19]
  PAPOLA (112930224): poly(A) polymerase alpha isoform X1 [K14376; EC 2.7.7.19]
  PABPN1L (112924548): polyadenylate-binding protein 2 [K14396]
  112926513: polyadenylate-binding protein 2 [K14396]
  NUDT21 (112929630): cleavage and polyadenylation specificity factor subunit 5 [K14397]
  CPSF7 (112911082): cleavage and polyadenylation specificity factor subunit 6/7 [K14398]
  CPSF6 (112922283): cleavage and polyadenylation specificity factor subunit 6/7 [K14398]
  CLP1 (112930585): polyribonucleotide 5'-hydroxyl-kinase Clp1 [K14399; EC 2.7.1.78]
  PCF11 (112932345): pre-mRNA cleavage complex 2 protein Pcf11 [K14400]
  CPSF1 (112911173): cleavage and polyadenylation specificity factor subunit 1 [K14401]
  CPSF2 (112909582): cleavage and polyadenylation specificity factor subunit 2 [K14402]
  CPSF3 (112927732): cleavage and polyadenylation specificity factor subunit 3 [K14403; EC 3.1.27.-]
  CPSF4 (112910022): cleavage and polyadenylation specificity factor subunit 4 [K14404]
  CPSF4L (112920651): cleavage and polyadenylation specificity factor subunit 4 [K14404]
  FIP1L1 (112933355): pre-mRNA 3'-end-processing factor FIP1 [K14405]
  CSTF1 (112932178): cleavage stimulation factor subunit 1 [K14406]
  CSTF2 (112925755): cleavage stimulation factor subunit 2 [K14407]
  CSTF2T (112931970): cleavage stimulation factor subunit 2 [K14407]
  CSTF3 (112930448): cleavage stimulation factor subunit 3 [K14408]
  SMG7 (112921809): protein SMG7 [K14409]
  MSI2 (112917908): RNA-binding protein Musashi [K14411]
  MSI1 (112932919): RNA-binding protein Musashi [K14411]
  DAZAP1 (112935561): RNA-binding protein Musashi [K14411]
  HBS1L (112919457): elongation factor 1 alpha-like protein [K14416]
  WDR82 (112910634): WD repeat-containing protein 82 [K14962]
  WDR33 (112932701): polyadenylation factor subunit 2 [K15542]
  SSU72 (112926160): RNA polymerase II subunit A C-terminal domain phosphatase SSU72 [K15544; EC 3.1.3.16]
  DDX19A (112929504): ATP-dependent RNA helicase DDX19A isoform X1 [K18655; EC 5.6.2.7]
  DDX19B (112929505): ATP-dependent RNA helicase DDX19B isoform X1 [K18655; EC 5.6.2.7]
  GLE1 (112927942): nucleoporin GLE1 [K18723]
  TARDBP (112929737): TAR DNA-binding protein 43 [K23600]
